A KEGG organism pathway
Organism: Budorcas taxicolor (takin) (Eukaryotes > Animals > Mammals > Artiodactyla)
Projected from a reference pathway through KEGG orthologs, so not all of it need apply to this organism.

[Reaction sequence 1]
(1) D-Fructose 6-phosphate + D-Glyceraldehyde 3-phosphate <=> D-Erythrose 4-phosphate + D-Xylulose 5-phosphate (R01067, EC 2.2.1.1). Catalysed by transketolase: TKT (128045036), TKTL2 (128049651), TKTL1 (128070143).
(2) D-Erythrose 4-phosphate + D-Fructose 6-phosphate <=> Sedoheptulose 7-phosphate + D-Glyceraldehyde 3-phosphate. Sedoheptulose 7-phosphate + D-Glyceraldehyde 3-phosphate <=> D-Erythrose 4-phosphate + D-Fructose 6-phosphate (R08575, EC 2.2.1.2). Catalysed by transaldolase: TALDO1 (128068773).
(3) Sedoheptulose 7-phosphate + D-Glyceraldehyde 3-phosphate <=> D-Ribose 5-phosphate + D-Xylulose 5-phosphate (R01641, EC 2.2.1.1). Catalysed by transketolase: TKT, TKTL2, TKTL1.
(4) D-Xylulose 5-phosphate <=> D-Ribulose 5-phosphate. D-Ribulose 5-phosphate <=> D-Xylulose 5-phosphate (R01529, EC 5.1.3.1). Catalysed by ribulose-phosphate 3-epimerase: RPE (128043162).
(5) D-Ribulose 5-phosphate <=> D-Ribose 5-phosphate. D-Ribose 5-phosphate <=> D-Ribulose 5-phosphate (R01056, EC 5.3.1.6). Catalysed by ribose 5-phosphate isomerase A: RPIA (128056182).

[Reaction sequence 2 (genes listed for only part of it)]
(1) beta-D-Glucose 6-phosphate => D-Glucono-1,5-lactone 6-phosphate. beta-D-Glucose 6-phosphate + NADP+ <=> D-Glucono-1,5-lactone 6-phosphate + NADPH + H+ (R02736, EC 1.1.1.363, 1.1.1.49). Catalysed by glucose-6-phosphate 1-dehydrogenase: G6PD (128069945); hexose-6-phosphate dehydrogenase: H6PD (128061459). Alternatively: beta-D-Glucose 6-phosphate + NAD+ <=> D-Glucono-1,5-lactone 6-phosphate + NADH + H+ (R10907, EC 1.1.1.363). Catalysed by glucose-6-phosphate 1-dehydrogenase: G6PD.
(2) D-Glucono-1,5-lactone 6-phosphate => 6-Phospho-D-gluconate. D-Glucono-1,5-lactone 6-phosphate + H2O <=> 6-Phospho-D-gluconate (R02035, EC 3.1.1.31). Catalysed by 6-phosphogluconolactonase: PGLS (128051187); hexose-6-phosphate dehydrogenase: H6PD.
(3) 6-Phospho-D-gluconate => D-Ribulose 5-phosphate. Reaction R01528 or R10221. No gene is listed for this step.
(4) D-Ribulose 5-phosphate <=> D-Xylulose 5-phosphate. Reaction R01529 (RPE), as in step 4 of reaction sequence 1.
(5) From the product of step 3: D-Ribulose 5-phosphate <=> D-Ribose 5-phosphate. Reaction R01056 (RPIA), as in step 5 of reaction sequence 1.
(6) D-Ribose 5-phosphate + D-Xylulose 5-phosphate <=> Sedoheptulose 7-phosphate + D-Glyceraldehyde 3-phosphate. Reaction R01641 (TKT, TKTL2, TKTL1), as in step 3 of reaction sequence 1.
(7) Sedoheptulose 7-phosphate + D-Glyceraldehyde 3-phosphate <=> D-Erythrose 4-phosphate + D-Fructose 6-phosphate. Reaction R08575 (TALDO1), as in step 2 of reaction sequence 1.
(8) D-Erythrose 4-phosphate + D-Xylulose 5-phosphate <=> D-Fructose 6-phosphate + D-Glyceraldehyde 3-phosphate. Reaction R01067 (TKT, TKTL2, TKTL1), as in step 1 of reaction sequence 1.
(9) D-Fructose 6-phosphate <=> alpha-D-Glucose 6-phosphate. alpha-D-Glucose 6-phosphate <=> D-Fructose 6-phosphate (R13199, EC 5.3.1.9). Catalysed by glucose-6-phosphate isomerase: GPI (128062928).
(10) alpha-D-Glucose 6-phosphate <=> beta-D-Glucose 6-phosphate (R02739, EC 5.3.1.9). Catalysed by glucose-6-phosphate isomerase: GPI.

[Further reactions]
* D-Fructose 6-phosphate => D-Fructose 1,6-bisphosphate. ATP + D-Fructose 6-phosphate <=> ADP + D-Fructose 1,6-bisphosphate (R00756, EC 2.7.1.11). Catalysed by 6-phosphofructokinase 1: PFKM (128047347), PFKL (128055287), PFKP (128058707).
* D-Fructose 1,6-bisphosphate <=> D-Glyceraldehyde 3-phosphate. D-Fructose 1,6-bisphosphate <=> Glycerone phosphate + D-Glyceraldehyde 3-phosphate (R01068, EC 4.1.2.13). Catalysed by fructose-bisphosphate aldolase, class I: ALDOA (128043551), ALDOC (128065117).
* D-Ribose 5-phosphate <=> 5-Phospho-alpha-D-ribose 1-diphosphate. ATP + D-Ribose 5-phosphate <=> AMP + 5-Phospho-alpha-D-ribose 1-diphosphate (R01049, EC 2.7.6.1). Catalysed by ribose-phosphate pyrophosphokinase: PRPS1L1 (128046982), PRPS1 (128069748), PRPS2 (128069939).
* D-Fructose 1,6-bisphosphate => D-Fructose 6-phosphate. D-Fructose 1,6-bisphosphate + H2O <=> D-Fructose 6-phosphate + Orthophosphate (R00762, EC 3.1.3.11). Catalysed by fructose-1,6-bisphosphatase I: FBP2 (128052232), FBP1 (128052506).
* alpha-D-Glucose 6-phosphate <=> beta-D-Fructose 6-phosphate (R02740, EC 5.3.1.9). Catalysed by glucose-6-phosphate isomerase: GPI.
* D-Gluconic acid => 6-Phospho-D-gluconate. ATP + D-Gluconic acid <=> ADP + 6-Phospho-D-gluconate (R01737, EC 2.7.1.12). Catalysed by gluconokinase: IDNK (128052806).
* D-Glycerate => 2-Phospho-D-glycerate. D-Glycerate + ATP <=> 2-Phospho-D-glycerate + ADP (R08572, EC 2.7.1.165). Catalysed by glycerate 2-kinase: GLYCTK (128051116).
* D-Glucono-1,5-lactone => D-Gluconic acid. D-Glucono-1,5-lactone + H2O <=> D-Gluconic acid (R01519, EC 3.1.1.17). Catalysed by gluconolactonase: RGN (128070388).
* D-Ribose <=> D-Ribose 5-phosphate. ATP + D-Ribose <=> ADP + D-Ribose 5-phosphate (R01051, EC 2.7.1.15). Catalysed by ribokinase: RBKS (128055406).
* alpha-D-Ribose 1-phosphate <=> D-Ribose 5-phosphate (R01057, EC 5.4.2.2, 5.4.2.7). Catalysed by phosphoglucomutase: PGM1 (128044620), 128067329; phosphoglucomutase / phosphopentomutase: PGM2 (128049730).
* Sedoheptulose => Sedoheptulose 7-phosphate. ATP + Sedoheptulose <=> ADP + Sedoheptulose 7-phosphate (R01844, EC 2.7.1.14). Catalysed by sedoheptulokinase: SHPK (128065375).
* 2-Deoxy-D-ribose 1-phosphate <=> 2-Deoxy-D-ribose 5-phosphate (R02749, EC 5.4.2.7). Catalysed by phosphoglucomutase / phosphopentomutase: PGM2.
* 2-Deoxy-D-ribose 5-phosphate <=> D-Glyceraldehyde 3-phosphate. 2-Deoxy-D-ribose 5-phosphate <=> D-Glyceraldehyde 3-phosphate + Acetaldehyde (R01066, EC 4.1.2.4). Catalysed by deoxyribose-phosphate aldolase: DERA (128047454).
* Deoxyribose <=> 2-Deoxy-D-ribose 5-phosphate. 2-Deoxy-D-ribose 5-phosphate + ADP <=> Deoxyribose + ATP (R02750, EC 2.7.1.15). Catalysed by ribokinase: RBKS.

Name of this pathway: Pentose phosphate pathway - Budorcas taxicolor (takin)
KEGG pathway btax00030
Class: Metabolism > Carbohydrate metabolism

[Modules complete in this genome]
* PRPP biosynthesis, ribose-5P => PRPP (M00005)
* Pentose phosphate pathway, non-oxidative phase, fructose-6P => ribose-5P (M00007)
